L-arginine biosynthesis in Psilocybe cyanescens

Class: Amino-acid biosynthesis. Proteins placed by automatic annotation (unreviewed entries).

Sub-pathway: N(2)-acetyl-L-ornithine from L-glutamate
Step 1 of 4: amino-acid N-acetyltransferase (EC 2.3.1.1). Genes: CVT25_005704 (A0A409VLJ8)
  L-glutamate + acetyl-CoA = N-acetyl-L-glutamate + CoA + H(+) [RHEA:24292]
Step 1 of 4: amino-acid N-acetyltransferase (EC 2.3.1.1); glutamate N-acetyltransferase (EC 2.3.1.35). Genes: CVT25_006364 (A0A409W017)
  L-glutamate + acetyl-CoA = N-acetyl-L-glutamate + CoA + H(+) [RHEA:24292]
  N(2)-acetyl-L-ornithine + L-glutamate = N-acetyl-L-glutamate + L-ornithine [RHEA:15349]
Step 2 of 4: acetylglutamate kinase (EC 2.7.2.8). Genes: CVT25_001422 (A0A409WNP1)
  N-acetyl-L-glutamate + ATP = N-acetyl-L-glutamyl 5-phosphate + ADP [RHEA:14629]

Not placed at a step:
Other members. Genes: CVT25_011124 (A0A409WGR0), CVT25_002510 (A0A409XUL7)
